NAD biosynthesis I (from aspartate)

Organism: Fraxinus excelsior (European ash)
Source: Plant Reactome R-FEX-1119384

Inferred computationally, by protein orthology, from the curated rice pathway; names of forms and residue numbers follow that pathway's proteins.

Part of: Cofactor biosyntheses

Steps, following the curated links (steps without a link are placed after those that make their inputs):

(1) O2+L-aspartate->H2O2+iminoaspartate
Equation: L-Asp [cytosol] + O2 [cytosol] -> iminoaspartate [cytoplasm] + H2O2 [cytosol]
Catalysed by: FRAEX38873_v2_000339750 [cytosol], oxidoreductase activity, acting on the CH-NH2 group of donors, oxygen as acceptor (EC 1.4.3)
Where:
  L-Asp = L-aspartate(1-)
  iminoaspartate = iminoaspartic acid
Leads to: step 2

(2) iminoaspartate+dihydroxy-acetone-phosphate->quinolinate+H2O+phosphate
Equation: iminoaspartate [cytoplasm] + DHAP [cytosol] -> 2 H2O [cytosol] + Pi [cytosol] + QUIN [cytosol]
Catalysed by: FRAEX38873_v2_000068690 [cytosol], quinolinate synthetase A activity
Where:
  DHAP = glycerone phosphate(2-)
  QUIN = quinolinate(2-)
Leads to: step 3

(3) Nicotinate-nucleotide pyrophosphorylase (carboxylating)
Equation: PRPP + QUIN -> CO2 + PPi + NAMN
Takes place in: cytosol
Catalysed by: FRAEX38873_v2_000349040, nicotinate-nucleotide diphosphorylase (carboxylating) activity (EC 2.4.2.19)
Where:
  PRPP = 5-O-phosphonato-alpha-D-ribofuranosyl diphosphate(5-)
  NAMN = nicotinate D-ribonucleotide(2-)

(4) NAD(+) synthetase (glutamine-hydrolysing)
Equation: ATP + H2O + L-Gln + NAAD -> AMP + L-Glu + NAD+ + PPi
Takes place in: cytosol
Catalysed by: Homologues of glutamine-dependent NAD (LOC_OS07G07260.1), NAD+ synthase (glutamine-hydrolyzing) activity (EC 6.3.5.1)
Where:
  L-Gln = L-glutamine zwitterion
  NAAD = deamido-NAD(2-)
  L-Glu = L-glutamate(1-)
  Homologues of glutamine-dependent NAD (LOC_OS07G07260.1) = any of FRAEX38873_v2_000260190, FRAEX38873_v2_000166980

Genes (5): FRAEX38873_v2_000068690, FRAEX38873_v2_000166980, FRAEX38873_v2_000260190, FRAEX38873_v2_000339750, FRAEX38873_v2_000349040